A KEGG organism pathway
Organism: Edaphobacter sp. 12200R-103 (Prokaryotes > Bacteria > Acidobacteriota > Edaphobacter)
Projected from a reference pathway through KEGG orthologs, so not all of it need apply to this organism.

[Reaction sequence 1]
1) L-Aspartate => 4-Phospho-L-aspartate. ATP + L-Aspartate <=> ADP + 4-Phospho-L-aspartate (R00480, EC 2.7.2.4). Catalysed by aspartate kinase: lysC (GWR55_10625).
2) 4-Phospho-L-aspartate => L-Aspartate 4-semialdehyde. L-Aspartate 4-semialdehyde + Orthophosphate + NADP+ <=> 4-Phospho-L-aspartate + NADPH + H+ (R02291, EC 1.2.1.11). Catalysed by aspartate-semialdehyde dehydrogenase: asd (GWR55_10620).
3) L-Aspartate 4-semialdehyde <=> L-Homoserine. L-Homoserine + NAD+ <=> L-Aspartate 4-semialdehyde + NADH + H+ (R01773, EC 1.1.1.3). Catalysed by homoserine dehydrogenase: GWR55_00005. Alternatively: L-Homoserine + NADP+ <=> L-Aspartate 4-semialdehyde + NADPH + H+ (R01775, EC 1.1.1.3). Catalysed by homoserine dehydrogenase: GWR55_00005.
4) L-Homoserine => O-Phospho-L-homoserine. ATP + L-Homoserine <=> ADP + O-Phospho-L-homoserine (R01771, EC 2.7.1.39). Catalysed by homoserine kinase: thrB (GWR55_05755).
5) O-Phospho-L-homoserine => L-Threonine. O-Phospho-L-homoserine + H2O <=> L-Threonine + Orthophosphate (R01466, EC 4.2.3.1). Catalysed by threonine synthase: GWR55_03720, thrC (GWR55_05760), GWR55_10540.

[Reaction sequence 2]
1) Glycine + Lipoylprotein <=> [Protein]-S8-aminomethyldihydrolipoyllysine + CO2 (R03425, EC 1.4.4.2). Catalysed by glycine cleavage system P protein (glycine dehydrogenase) subunit 1: GWR55_09665; glycine cleavage system P protein (glycine dehydrogenase) subunit 2: GWR55_09675.
2) [Protein]-S8-aminomethyldihydrolipoyllysine + Tetrahydrofolate <=> Dihydrolipoylprotein + 5,10-Methylenetetrahydrofolate + Ammonia (R04125, EC 2.1.2.10). Catalysed by glycine cleavage system T protein (aminomethyltransferase): gcvT (GWR55_09650).
3) Dihydrolipoylprotein => Lipoylprotein. Dihydrolipoylprotein + NAD+ <=> Lipoylprotein + NADH + H+ (R03815, EC 1.8.1.4). Catalysed by dihydrolipoyl dehydrogenase: lpdA (GWR55_14080).
4) From the substrate of step 2: Glycine + Tetrahydrofolate => Ammonia + 5,10-Methylenetetrahydrofolate. Glycine + Tetrahydrofolate + NAD+ <=> 5,10-Methylenetetrahydrofolate + Ammonia + CO2 + NADH + H+ (R01221, EC 1.4.1.27). Catalysed by glycine cleavage system P protein (glycine dehydrogenase) subunit 1: GWR55_09665; glycine cleavage system P protein (glycine dehydrogenase) subunit 2: GWR55_09675; dihydrolipoyl dehydrogenase: lpdA; glycine cleavage system T protein (aminomethyltransferase): gcvT; glycine cleavage system H protein: gcvH (GWR55_09660).

[Reaction sequence 3 (genes listed for only part of it)]
1) 3-Phospho-D-glycerate <=> 3-Phosphonooxypyruvate. 3-Phospho-D-glycerate + NAD+ <=> 3-Phosphonooxypyruvate + NADH + H+ (R01513, EC 1.1.1.95). Catalysed by D-3-phosphoglycerate dehydrogenase / 2-oxoglutarate reductase: GWR55_14945, GWR55_16190.
2) 3-Phosphonooxypyruvate <=> O-Phospho-L-serine. Reaction R04173. No gene is listed for this step.
3) O-Phospho-L-serine => L-Serine. O-Phospho-L-serine + H2O <=> L-Serine + Orthophosphate (R00582, EC 3.1.3.3). Catalysed by phosphoserine phosphatase: serB (GWR55_16360).

[Further reactions]
Glycine <=> L-Serine. 5,10-Methylenetetrahydrofolate + Glycine + H2O <=> Tetrahydrofolate + L-Serine (R00945, EC 2.1.2.1). Catalysed by glycine hydroxymethyltransferase: GWR55_14125.
L-Serine => Pyruvate. L-Serine <=> Pyruvate + Ammonia (R00220, EC 4.3.1.19). Catalysed by threonine dehydratase: GWR55_12175, GWR55_13355.
L-Cystathionine <=> L-Cysteine. L-Cystathionine + H2O <=> L-Cysteine + Ammonia + 2-Oxobutanoate (R01001, EC 4.4.1.1). Catalysed by cystathionine gamma-lyase: GWR55_00065; cystathionine gamma-lyase / homocysteine desulfhydrase: GWR55_01120.
L-Threonine <=> Glycine. L-Threonine <=> Glycine + Acetaldehyde (R00751, EC 4.1.2.48). Catalysed by threonine aldolase: ltaE (GWR55_03580).
Glycine => Glyoxylate. Glycine + H2O + Oxygen <=> Glyoxylate + Ammonia + Hydrogen peroxide (R00366, EC 1.4.3.3). Catalysed by D-amino-acid oxidase: GWR55_00010.
Glycine <=> L-2-Amino-3-oxobutanoic acid. Acetyl-CoA + Glycine <=> CoA + L-2-Amino-3-oxobutanoic acid (R00371, EC 2.3.1.29). Catalysed by glycine C-acetyltransferase: GWR55_15990.
Glycine <=> L-Allothreonine. L-Allothreonine <=> Glycine + Acetaldehyde (R06171, EC 4.1.2.48). Catalysed by threonine aldolase: ltaE.
L-Allothreonine => L-2-Amino-3-oxobutanoic acid. L-Allothreonine + NADP+ <=> L-2-Amino-3-oxobutanoic acid + NADPH + H+ (R10851, EC 1.1.1.381). Catalysed by 3-hydroxy acid dehydrogenase / malonic semialdehyde reductase: GWR55_10735.
L-Threonine => 2-Oxobutanoate. L-Threonine <=> 2-Oxobutanoate + Ammonia (R00996, EC 4.3.1.19). Catalysed by threonine dehydratase: GWR55_12175, GWR55_13355.
L-Threonine => L-2-Amino-3-oxobutanoic acid. L-Threonine + NAD+ <=> L-2-Amino-3-oxobutanoic acid + NADH + H+ (R01465, EC 1.1.1.103). Catalysed by threonine 3-dehydrogenase: tdh (GWR55_03295).
L-Serine => Phosphatidylserine. CDP-diacylglycerol + L-Serine <=> CMP + Phosphatidylserine (R01800, EC 2.7.8.8). Catalysed by CDP-diacylglycerol---serine O-phosphatidyltransferase: pssA (GWR55_01635).
L-Serine => L-Tryptophan. L-Serine + Indoleglycerol phosphate <=> L-Tryptophan + D-Glyceraldehyde 3-phosphate + H2O (R02722, EC 4.2.1.20). Catalysed by tryptophan synthase alpha chain: GWR55_13335; tryptophan synthase beta chain: trpB (GWR55_13330).
D-Glycerate <=> Hydroxypyruvate. D-Glycerate + NAD+ <=> Hydroxypyruvate + NADH + H+ (R01388, EC 1.1.1.29). Catalysed by glycerate dehydrogenase: GWR55_10155.
D-Glycerate => 2-Phospho-D-glycerate. D-Glycerate + ATP <=> 2-Phospho-D-glycerate + ADP (R08572, EC 2.7.1.165). Catalysed by glycerate 2-kinase: GWR55_11015.
2-Phospho-D-glycerate <=> 3-Phospho-D-glycerate (R01518, EC 5.4.2.12). Catalysed by 2,3-bisphosphoglycerate-independent phosphoglycerate mutase: GWR55_03345.

[Other genes on the map]
GWR55_01640: segregation protein

The pathway described above: Glycine, serine and threonine metabolism - Edaphobacter sp. 12200R-103
KEGG pathway eda00260
Class: Metabolism > Amino acid metabolism

[Modules complete in this genome]
Threonine biosynthesis, aspartate => homoserine => threonine (M00018)
Glycine cleavage system (M00621)
